A KEGG organism pathway
Organism: Sanguibacter biliveldensis (Prokaryotes > Bacteria > Actinomycetota > Sanguibacter)
Projected from a reference pathway through KEGG orthologs, so not all of it need apply to this organism.
Only part of this genome's gene assignments is listed here.

[Reaction sequence 1]
1) D-Glucose 1-phosphate => dTDP-glucose. dTTP + D-Glucose 1-phosphate <=> Diphosphate + dTDP-glucose (R02328, EC 2.7.7.24). Catalysed by glucose-1-phosphate thymidylyltransferase: rfbA (SANBI_000889).
2) dTDP-glucose => dTDP-4-oxo-6-deoxy-D-glucose. dTDP-glucose <=> dTDP-4-oxo-6-deoxy-D-glucose + H2O (R06513, EC 4.2.1.46). Catalysed by dTDP-glucose 4,6-dehydratase: rfbB (SANBI_000860).
3) dTDP-4-oxo-6-deoxy-D-glucose <=> dTDP-4-dehydro-beta-L-rhamnose (R06514, EC 5.1.3.13). Catalysed by dTDP-4-dehydrorhamnose 3,5-epimerase: rfbC (SANBI_000886).
4) dTDP-4-dehydro-beta-L-rhamnose => dTDP-L-rhamnose. dTDP-L-rhamnose + NADP+ <=> dTDP-4-dehydro-beta-L-rhamnose + NADPH + H+ (R02777, EC 1.1.1.133). Catalysed by dTDP-4-dehydrorhamnose reductase: rfbD (SANBI_000888).

[Further reactions]
D-Glucose 1-phosphate <=> D-Glucose 6-phosphate (R08639, EC 5.4.2.2). Catalysed by phosphoglucomutase: pgm (SANBI_000158).
D-Glucose 6-phosphate <=> 1D-myo-Inositol 3-phosphate (R07324, EC 5.5.1.4). Catalysed by myo-inositol-1-phosphate synthase: SANBI_003736.
1D-myo-Inositol 3-phosphate => myo-Inositol. 1D-myo-Inositol 3-phosphate + H2O <=> myo-Inositol + Orthophosphate (R01187, EC 3.1.3.25). Catalysed by myo-inositol-1(or 4)-monophosphatase: SANBI_001534.
D-Glucose => D-Glucose 6-phosphate. ATP + D-Glucose <=> ADP + D-Glucose 6-phosphate (R00299, EC 2.7.1.2). Catalysed by glucokinase: SANBI_000064, SANBI_000194, SANBI_001504.

Name of this pathway: Streptomycin biosynthesis - Sanguibacter biliveldensis
KEGG pathway sbil00521
Class: Metabolism > Biosynthesis of other secondary metabolites

[Modules complete in this genome]
dTDP-L-Rha biosynthesis, Glc-1P => dTDP-L-Rha (M00793)
